Methane metabolism - Dyella japonica
KEGG pathway dja00680
Organism: Dyella japonica (Prokaryotes > Bacteria > other Gammaproteobacteria > Dyella)
Genes are placed on KEGG's reference pathway by orthology. The organism may not use every step.
Class: Metabolism > Energy metabolism

[Serine biosynthesis, glycerate-3P => serine (module M00020, partly present)]
Step 1: 3-Phospho-D-glycerate => 3-Phosphonooxypyruvate. 3-Phospho-D-glycerate + NAD+ <=> 3-Phosphonooxypyruvate + NADH + H+ (R01513, EC 1.1.1.95). Catalysed by D-3-phosphoglycerate dehydrogenase / 2-oxoglutarate reductase: HY57_08635.
Step 2: 3-Phosphonooxypyruvate => O-Phospho-L-serine. O-Phospho-L-serine + 2-Oxoglutarate <=> 3-Phosphonooxypyruvate + L-Glutamate (R04173, EC 2.6.1.52). Catalysed by phosphoserine aminotransferase: HY57_12335.
Step 3: O-Phospho-L-serine => L-Serine. Reaction R00582. No gene is listed for this step.

[Further reactions]
* Glycine => L-Serine. 5,10-Methylenetetrahydrofolate + Glycine + H2O <=> Tetrahydrofolate + L-Serine (R00945, EC 2.1.2.1). Catalysed by glycine hydroxymethyltransferase: glyA (HY57_19525).
* 2-Phospho-D-glycerate <=> Phosphoenolpyruvate. 2-Phospho-D-glycerate <=> Phosphoenolpyruvate + H2O (R00658, EC 4.2.1.11). Catalysed by enolase 1/2/3: eno (HY57_14895).
* Phosphoenolpyruvate => Oxaloacetate. Orthophosphate + Oxaloacetate <=> H2O + Phosphoenolpyruvate + CO2 (R00345, EC 4.1.1.31). Catalysed by phosphoenolpyruvate carboxylase: HY57_06185.
* Oxaloacetate => (S)-Malate. (S)-Malate + NAD+ <=> Oxaloacetate + NADH + H+ (R00342, EC 1.1.1.37). Catalysed by malate dehydrogenase: HY57_16170.
* Acetate <=> Acetyl-CoA. ATP + Acetate + CoA <=> AMP + Diphosphate + Acetyl-CoA (R00235, EC 6.2.1.1). Catalysed by acetyl-CoA synthetase: HY57_03310.
* (2R)-3-Sulfolactate => 3-Sulfopyruvate. (2R)-3-Sulfolactate + NAD+ <=> 3-Sulfopyruvate + NADH + H+ (R07136, EC 1.1.1.37). Catalysed by malate dehydrogenase: HY57_16170.
* Glycerone phosphate <=> D-Fructose 1,6-bisphosphate. D-Fructose 1,6-bisphosphate <=> Glycerone phosphate + D-Glyceraldehyde 3-phosphate (R01068, EC 4.1.2.13). Catalysed by fructose-bisphosphate aldolase, class I: HY57_20140; fructose-bisphosphate aldolase, class I: HY57_09745.
* D-Fructose 1,6-bisphosphate => D-Fructose 6-phosphate. D-Fructose 1,6-bisphosphate + H2O <=> D-Fructose 6-phosphate + Orthophosphate (R00762, EC 3.1.3.11). Catalysed by fructose-1,6-bisphosphatase I: HY57_03190.
* D-Fructose 6-phosphate => D-Fructose 1,6-bisphosphate. ATP + D-Fructose 6-phosphate <=> ADP + D-Fructose 1,6-bisphosphate (R00756, EC 2.7.1.11). Catalysed by ATP-dependent phosphofructokinase / diphosphate-dependent phosphofructokinase: HY57_00075.
* L-Serine => 5,10-Methylenetetrahydromethanopterin. L-Serine + 5,6,7,8-Tetrahydromethanopterin <=> 5,10-Methylenetetrahydromethanopterin + Glycine + H2O (R09099, EC 2.1.2.1). Catalysed by glycine hydroxymethyltransferase: glyA.
* 2-Phospho-D-glycerate <=> 3-Phospho-D-glycerate (R01518, EC 5.4.2.11). Catalysed by 2,3-bisphosphoglycerate-dependent phosphoglycerate mutase: gpmA (HY57_04180).
* Formate => CO2. Formate + NAD+ <=> H+ + CO2 + NADH (R00519, EC 1.17.1.9). Catalysed by formate dehydrogenase major subunit: HY57_10030, HY57_10035; formate dehydrogenase iron-sulfur subunit: HY57_10040; formate dehydrogenase subunit gamma: HY57_10045.
* Pyruvate => Phosphoenolpyruvate. ATP + Pyruvate + H2O <=> AMP + Phosphoenolpyruvate + Orthophosphate (R00199, EC 2.7.9.2). Catalysed by pyruvate, water dikinase: HY57_14495.
* S-(Hydroxymethyl)glutathione => S-Formylglutathione. S-(Hydroxymethyl)glutathione + NAD+ <=> S-Formylglutathione + NADH + H+ (R06983, EC 1.1.1.284). Catalysed by S-(hydroxymethyl)glutathione dehydrogenase / alcohol dehydrogenase: HY57_12100.
* S-Formylglutathione => Formate. S-Formylglutathione + H2O <=> Formate + Glutathione (R00527, EC 3.1.2.12). Catalysed by S-formylglutathione hydrolase: HY57_09245.
